Organism: Mediterraneibacter faecis. Proteins placed by automatic annotation (unreviewed entries).

Other members. Genes: GMD21_05350 (A0A844KDA7)

Pathway: L-methionine biosynthesis via salvage pathway (amino-acid biosynthesis) in Mediterraneibacter faecis.
